Pathway: Folate transport and metabolism - Numenius arquata (Eurasian curlew)
KEGG pathway narq04981
Organism: Numenius arquata (Eurasian curlew) (Eukaryotes > Animals > Birds > other Neoaves)
Genes are placed on KEGG's reference pathway by orthology. The organism may not use every step.
Only part of this genome's gene assignments is listed here.
Class: Organismal Systems > Digestive system

Genes:
* DHFR (141476894): dihydrofolate reductase [K00287; EC 1.5.1.3]
* 141476906: betaine-homocysteine S-methyltransferase [K00544; EC 2.1.1.5]
* MTR (141477212): 5-methyltetrahydrofolate--homocysteine methyltransferase [K00548; EC 2.1.1.13]
* SHMT1 (141471660): glycine hydroxymethyltransferase [K00600; EC 2.1.2.1]
* SHMT2 (141476273): glycine hydroxymethyltransferase [K00600; EC 2.1.2.1]
* FPGS (141473585): folylpolyglutamate synthase [K01930; EC 6.3.2.17]
* MTHFS (141470322): 5-formyltetrahydrofolate cyclo-ligase [K01934; EC 6.3.3.2]
* 141474799: solute carrier organic anion transporter family, member 1B [K05043]
* 141472002: ATP-binding cassette, subfamily C (CFTR/MRP), member 1 [K05665; EC 7.6.2.3]
* ABCC3 (141473039): ATP-binding cassette, subfamily C (CFTR/MRP), member 3 [K05667]
* ABCC5 (141468818): ATP-binding cassette, subfamily C (CFTR/MRP), member 5 [K05668]
* ABCC4 (141479649): ATP-binding cassette, subfamily C (CFTR/MRP), member 4 [K05673]
* 141469064: ATP-binding cassette, subfamily G (WHITE), member 2 [K05681]
* 141468018: folate receptor [K13649]
* SLCO2B1 (141464508): solute carrier organic anion transporter family, member 2B [K14352]
* 141472746: glutamate carboxypeptidase II (folate hydrolase 1) [K14592; EC 3.4.17.21]
* SLC19A1 (141462729): solute carrier family 19 (folate transporter), member 1 [K14609]
* SLC46A1 (141473314): MFS transporter, PCFT/HCP family, solute carrier family 46 (folate transporter), member 1 [K14613]
* MTHFR (141473909): methylenetetrahydrofolate reductase (NADPH) [K25004; EC 1.5.1.53]
